Organism: Cohnella faecalis. Proteins placed by automatic annotation (unreviewed entries).

Sub-pathway: (S)-dihydroorotate from bicarbonate
Step 1 of 3: carbamoyl-phosphate synthase (glutamine-hydrolyzing) (EC 6.3.5.5); glutaminase (EC 3.5.1.2). Genes: carA (D3H35_06645, A0A398CP47)
  hydrogencarbonate + L-glutamine + 2 ATP + H2O = carbamoyl phosphate + L-glutamate + 2 ADP + phosphate + 2 H(+) [RHEA:18633]
  L-glutamine + H2O = L-glutamate + NH4(+) [RHEA:15889]
Step 1 of 3: carbamoyl-phosphate synthase (glutamine-hydrolyzing) (EC 6.3.5.5); carbamoyl-phosphate synthase (ammonia) (EC 6.3.4.16). Genes: carB (D3H35_06650, A0A398CLR0)
  hydrogencarbonate + L-glutamine + 2 ATP + H2O = carbamoyl phosphate + L-glutamate + 2 ADP + phosphate + 2 H(+) [RHEA:18633]
  hydrogencarbonate + NH4(+) + 2 ATP = carbamoyl phosphate + 2 ADP + phosphate + 2 H(+) [RHEA:18029]
Step 2 of 3: aspartate carbamoyltransferase (EC 2.1.3.2). Genes: pyrB (D3H35_29510, A0A398CKH2)
  carbamoyl phosphate + L-aspartate = N-carbamoyl-L-aspartate + phosphate + H(+) [RHEA:20013]
Step 3 of 3: dihydroorotase (EC 3.5.2.3). Genes: pyrC (D3H35_06640, A0A398CZC8)
  (S)-dihydroorotate + H2O = N-carbamoyl-L-aspartate + H(+) [RHEA:24296]

Sub-pathway: orotate from (S)-dihydroorotate (quinone route)
Step 1 of 1: dihydroorotate dehydrogenase (quinone) (EC 1.3.5.2); dihydroorotate dehydrogenase (NAD(+)) (EC 1.3.1.14). Genes: pyrD (D3H35_27080, A0A398CFF8)
  (S)-dihydroorotate + a quinone = orotate + a quinol [RHEA:30187]
  (S)-dihydroorotate + NAD(+) = orotate + NADH + H(+) [RHEA:13513]

Sub-pathway: UMP from orotate
Step 1 of 2: orotate phosphoribosyltransferase (EC 2.4.2.10). Genes: pyrE (D3H35_06660, A0A398CUA9)
  orotidine 5'-phosphate + diphosphate = orotate + 5-phospho-alpha-D-ribose 1-diphosphate [RHEA:10380]
Step 2 of 2: orotidine-5'-phosphate decarboxylase (EC 4.1.1.23). Genes: pyrF (D3H35_06655, A0A398CWS2)
  orotidine 5'-phosphate + H(+) = UMP + CO2 [RHEA:11596]

Pathway: UMP biosynthesis via de novo pathway (pyrimidine metabolism) in Cohnella faecalis.
